L-tryptophan biosynthesis

Organism: Manihot esculenta
Source: CassavaCyc enzyme list, placed on PMN pathways by enzyme name (computationally predicted pathway/genome database)

Identifier: TRPSYN-PWY
Pathway class: L-tryptophan Biosynthesis
Linked pathways: L-serine -> L-serine biosynthesis I; L-glutamine -> L-glutamine biosynthesis I; 5-phospho-α-D-ribose 1-diphosphate -> PRPP biosynthesis
Evidence in the reference record: experimental

Summary (from the reference record of this pathway):
Tryptophan is an essential amino acid. It is synthesized by plants and microbes. The tryptophan biosynthesis pathway in plants is essentially the same as it occurs in microbes[PMID 7640526]. The primary role of the pathway in microbes is to supply tryptophan for protein biosynthesis. In contrast, plants also use the pathway to provide precursors for the synthesis of plant hormone auxin and plant secondary metabolites including glucosinolates and alkaloids. Like its counterpart in microbes, the plant enzyme, anthranilate synthase, catalyzing the first step of the pathway is feed-back regulated by the end product tryptophan[PMID 7972519]. Interestingly, naturally occurring feedback-insensitive anthranilate synthase has been reported in a few plants[PMID 9625706, 16989878]. Expression of the Arabidopsis anthranilate synthase genes is induced by wounding and pathogen infection[PMID 8400875]. The pathway occurs in the chloroplast[PMID 7890741].

Reaction steps:
1. chorismate + L-glutamine => H+ + anthranilate + L-glutamate + pyruvate (EC 4.1.3.27; ANTHRANSYN-RXN)
   enzyme: anthranilate synthase, encoded by Manes.15G137900, Manes.17G087200, Manes.01G162800, Manes.07G127900
2. anthranilate + 5-phospho-α-D-ribose 1-diphosphate => N-(5-phosphoribosyl)-anthranilate + diphosphate (EC 2.4.2.18; PRTRANS-RXN)
   enzyme: anthranilate phosphoribosyl transferase, encoded by Manes.14G064001, Manes.06G106300
3. N-(5-phosphoribosyl)-anthranilate => 1-(2-carboxyphenylamino)-1-deoxy-D-ribulose 5-phosphate (EC 5.3.1.24; PRAISOM-RXN)
   enzyme: phosphoribosylanthranilate isomerase, encoded by Manes.10G011400
4. H+ + 1-(2-carboxyphenylamino)-1-deoxy-D-ribulose 5-phosphate => (1S,2R)-1-C-(indol-3-yl)glycerol 3-phosphate + CO2 + H2O (EC 4.1.1.48; IGPSYN-RXN)
   enzyme: indole-3-glycerol phosphate synthase, encoded by Manes.12G063602
5. (1S,2R)-1-C-(indol-3-yl)glycerol 3-phosphate => indole + D-glyceraldehyde 3-phosphate (EC 4.1.2.8; RXN0-2381)
   enzyme: indoleglycerol phosphate aldolase, encoded by Manes.05G084000, Manes.01G202100
6. L-serine + indole => L-tryptophan + H2O (EC 4.2.1.122; RXN0-2382)
   enzyme: tryptophan synthase, encoded by Manes.05G084000, Manes.16G010900, Manes.16G011000, Manes.03G127600, Manes.17G036500, Manes.01G202100, Manes.02G064500, Manes.15G074600

Genes (16): Manes.15G137900, Manes.17G087200, Manes.01G162800, Manes.07G127900, Manes.14G064001, Manes.06G106300, Manes.10G011400, Manes.12G063602, Manes.05G084000, Manes.01G202100, Manes.16G010900, Manes.16G011000, Manes.03G127600, Manes.17G036500, Manes.02G064500, Manes.15G074600
